# Protein export - Hymenobacter swuensis
KEGG pathway hsw03060
Organism: Hymenobacter swuensis (Prokaryotes > Bacteria > Bacteroidota > Hymenobacter)
The steps and any description are KEGG's general ones. This genome's genes are matched to them by orthology.
Class: Genetic Information Processing > Folding, sorting and degradation

[Genes]
Hsw_3586: preprotein translocase subunit SecY [K03076]
Hsw_3620: hypothetical protein [K03073]
Hsw_2407: hypothetical protein [K03075]
Hsw_3451: hypothetical protein [K12257]
Hsw_4118: hypothetical protein [K03210]
Hsw_1043: hypothetical protein [K03217]
Hsw_3549: hypothetical protein [K03070; EC 7.4.2.8]
Hsw_1664: signal recognition particle [K03106; EC 3.6.5.4]
Hsw_3984: signal recognition particle-docking protein FtsY [K03110]
Hsw_3736: Twin-arginine translocation protein TatA [K03116]
Hsw_3737: hypothetical protein [K03116]
Hsw_4186: Twin-arginine translocation protein TatC [K03118]
Hsw_3061: signal peptidase I [K03100; EC 3.4.21.89]
Hsw_4239: lipoprotein signal peptidase [K03101; EC 3.4.23.36]
